A KEGG organism pathway
Organism: Petrimonas sp. IBARAKI (Prokaryotes > Bacteria > Bacteroidota > Petrimonas)
Genes are placed on KEGG's reference pathway by orthology. The organism may not use every step.
Only part of this genome's gene assignments is listed here.

Reaction sequence 1:
(1) Acetyl-CoA + Oxaloacetate <=> Citrate. Citrate + CoA <=> Acetyl-CoA + H2O + Oxaloacetate (R00351, EC 2.3.3.5). Catalysed by 2-methylcitrate synthase: PEIBARAKI_4948.
(2) Citrate <=> Isocitrate. Citrate <=> cis-Aconitate + H2O (R01325, EC 4.2.1.3). Catalysed by aconitate hydratase A / 2-methylisocitrate dehydratase: PEIBARAKI_4946, PEIBARAKI_5512. Then: Isocitrate <=> cis-Aconitate + H2O (R01900, EC 4.2.1.3). Catalysed by aconitate hydratase A / 2-methylisocitrate dehydratase: PEIBARAKI_4946, PEIBARAKI_5512. Alternatively: Citrate <=> Isocitrate (R01324, EC 4.2.1.3). Catalysed by aconitate hydratase A / 2-methylisocitrate dehydratase: PEIBARAKI_4946, PEIBARAKI_5512.
(3) Isocitrate => 2-Oxoglutarate. Isocitrate + NADP+ <=> Oxalosuccinate + NADPH + H+ (R01899, EC 1.1.1.42). Catalysed by isocitrate dehydrogenase: PEIBARAKI_4947, PEIBARAKI_4949. Then: Oxalosuccinate <=> 2-Oxoglutarate + CO2 (R00268, EC 1.1.1.42). Catalysed by isocitrate dehydrogenase: PEIBARAKI_4947, PEIBARAKI_4949. Alternatively: Isocitrate + NADP+ <=> 2-Oxoglutarate + CO2 + NADPH + H+ (R00267, EC 1.1.1.42). Catalysed by isocitrate dehydrogenase: PEIBARAKI_4947, PEIBARAKI_4949.
(4) 2-Oxoglutarate + Enzyme N6-(lipoyl)lysine => [Dihydrolipoyllysine-residue succinyltransferase] S-succinyldihydrolipoyllysine. 2-Oxoglutarate + Thiamin diphosphate <=> 3-Carboxy-1-hydroxypropyl-ThPP + CO2 (R00621, EC 1.2.4.2). Catalysed by 2-oxoglutarate dehydrogenase E1 component: PEIBARAKI_4887. Then: 3-Carboxy-1-hydroxypropyl-ThPP + Enzyme N6-(lipoyl)lysine <=> [Dihydrolipoyllysine-residue succinyltransferase] S-succinyldihydrolipoyllysine + Thiamin diphosphate (R03316, EC 1.2.4.2). Catalysed by 2-oxoglutarate dehydrogenase E1 component: PEIBARAKI_4887. Alternatively: 2-Oxoglutarate + Enzyme N6-(lipoyl)lysine <=> [Dihydrolipoyllysine-residue succinyltransferase] S-succinyldihydrolipoyllysine + CO2 (R01700, EC 1.2.4.2). Catalysed by 2-oxoglutarate dehydrogenase E1 component: PEIBARAKI_4887.
(5) [Dihydrolipoyllysine-residue succinyltransferase] S-succinyldihydrolipoyllysine <=> Succinyl-CoA + Enzyme N6-(dihydrolipoyl)lysine. Succinyl-CoA + Enzyme N6-(dihydrolipoyl)lysine <=> CoA + [Dihydrolipoyllysine-residue succinyltransferase] S-succinyldihydrolipoyllysine (R02570, EC 2.3.1.61). Catalysed by 2-oxoglutarate dehydrogenase E2 component (dihydrolipoamide succinyltransferase): PEIBARAKI_4886.
(6) Enzyme N6-(dihydrolipoyl)lysine <=> Enzyme N6-(lipoyl)lysine. Enzyme N6-(dihydrolipoyl)lysine + NAD+ <=> Enzyme N6-(lipoyl)lysine + NADH + H+ (R07618, EC 1.8.1.4). Catalysed by dihydrolipoyl dehydrogenase: PEIBARAKI_4168, PEIBARAKI_5050, PEIBARAKI_5471, PEIBARAKI_5784.
* Alternative to steps 4-5: 2-Oxoglutarate <=> Succinyl-CoA. 2 Reduced ferredoxin + Succinyl-CoA + CO2 + 2 H+ <=> 2 Oxidized ferredoxin + 2-Oxoglutarate + CoA (R01197, EC 1.2.7.11, 1.2.7.3). Catalysed by 2-oxoglutarate/2-oxoacid ferredoxin oxidoreductase subunit alpha: PEIBARAKI_4780, PEIBARAKI_4889; 2-oxoglutarate/2-oxoacid ferredoxin oxidoreductase subunit beta: PEIBARAKI_4781, PEIBARAKI_4888; 2-oxoglutarate ferredoxin oxidoreductase subunit gamma: PEIBARAKI_4782.
(7) Succinyl-CoA <=> Succinate. ATP + Succinate + CoA <=> ADP + Orthophosphate + Succinyl-CoA (R00405, EC 6.2.1.5). Catalysed by succinyl-CoA synthetase alpha subunit: PEIBARAKI_4772; succinyl-CoA synthetase beta subunit: PEIBARAKI_4773.
(8) Succinate <=> Fumarate. Quinone + Succinate <=> Hydroquinone + Fumarate (R02164, EC 1.3.5.1). Catalysed by succinate dehydrogenase flavoprotein subunit: PEIBARAKI_4334; succinate dehydrogenase iron-sulfur subunit: PEIBARAKI_4333; succinate dehydrogenase cytochrome b subunit: PEIBARAKI_4335.
(9) Fumarate <=> (S)-Malate. (S)-Malate <=> Fumarate + H2O (R01082, EC 4.2.1.2). Catalysed by fumarate hydratase, class I: PEIBARAKI_6716; fumarate hydratase subunit alpha: PEIBARAKI_4292; fumarate hydratase subunit beta: PEIBARAKI_4293; fumarate hydratase, class II: PEIBARAKI_6825.
(10) (S)-Malate <=> Oxaloacetate. (S)-Malate + NAD+ <=> Oxaloacetate + NADH + H+ (R00342, EC 1.1.1.37). Catalysed by malate dehydrogenase: PEIBARAKI_4520.

Reaction sequence 2:
(1) Pyruvate + Thiamin diphosphate => 2-(alpha-Hydroxyethyl)thiamine diphosphate. Pyruvate + Thiamin diphosphate <=> 2-(alpha-Hydroxyethyl)thiamine diphosphate + CO2 (R00014, EC 1.2.4.1). Catalysed by pyruvate dehydrogenase E1 component subunit alpha: PEIBARAKI_5468, PEIBARAKI_5787; pyruvate dehydrogenase E1 component subunit beta: PEIBARAKI_5469, PEIBARAKI_5786.
(2) 2-(alpha-Hydroxyethyl)thiamine diphosphate + Enzyme N6-(lipoyl)lysine <=> [Dihydrolipoyllysine-residue acetyltransferase] S-acetyldihydrolipoyllysine + Thiamin diphosphate (R03270, EC 1.2.4.1). Catalysed by pyruvate dehydrogenase E1 component subunit alpha: PEIBARAKI_5468, PEIBARAKI_5787; pyruvate dehydrogenase E1 component subunit beta: PEIBARAKI_5469, PEIBARAKI_5786.
(3) [Dihydrolipoyllysine-residue acetyltransferase] S-acetyldihydrolipoyllysine <=> Acetyl-CoA + Enzyme N6-(dihydrolipoyl)lysine. Acetyl-CoA + Enzyme N6-(dihydrolipoyl)lysine <=> CoA + [Dihydrolipoyllysine-residue acetyltransferase] S-acetyldihydrolipoyllysine (R02569, EC 2.3.1.12). Catalysed by pyruvate dehydrogenase E2 component (dihydrolipoyllysine-residue acetyltransferase): PEIBARAKI_4169, PEIBARAKI_5049, PEIBARAKI_5470, PEIBARAKI_5785.
* Alternative to steps 1-3: Pyruvate => Acetyl-CoA. Pyruvate + CoA + NAD+ <=> Acetyl-CoA + CO2 + NADH + H+ (R00209, EC 1.2.1.104). Catalysed by pyruvate dehydrogenase E1 component subunit alpha: PEIBARAKI_5468, PEIBARAKI_5787; pyruvate dehydrogenase E1 component subunit beta: PEIBARAKI_5469, PEIBARAKI_5786; dihydrolipoyl dehydrogenase: PEIBARAKI_4168, PEIBARAKI_5050, PEIBARAKI_5471, PEIBARAKI_5784; pyruvate dehydrogenase E2 component (dihydrolipoyllysine-residue acetyltransferase): PEIBARAKI_4169, PEIBARAKI_5049, PEIBARAKI_5470, PEIBARAKI_5785. Alternatively: 2 Reduced ferredoxin + Acetyl-CoA + CO2 + 2 H+ <=> 2 Oxidized ferredoxin + Pyruvate + CoA (R01196, EC 1.2.7.1, 1.2.7.11). Catalysed by 2-oxoglutarate/2-oxoacid ferredoxin oxidoreductase subunit alpha: PEIBARAKI_4780, PEIBARAKI_4889; 2-oxoglutarate/2-oxoacid ferredoxin oxidoreductase subunit beta: PEIBARAKI_4781, PEIBARAKI_4888; pyruvate-ferredoxin/flavodoxin oxidoreductase: PEIBARAKI_4571. Alternatively: Pyruvate + CoA + Oxidized flavodoxin <=> Acetyl-CoA + CO2 + Reduced flavodoxin (R10866, EC 1.2.8.1). Catalysed by pyruvate-ferredoxin/flavodoxin oxidoreductase: PEIBARAKI_4571.
(4) Enzyme N6-(dihydrolipoyl)lysine <=> Enzyme N6-(lipoyl)lysine. Reaction R07618 (PEIBARAKI_4168, PEIBARAKI_5050, PEIBARAKI_5471, PEIBARAKI_5784), as in step 6 of reaction sequence 1.

Further reactions:
* Oxaloacetate => Phosphoenolpyruvate. ATP + Oxaloacetate <=> ADP + Phosphoenolpyruvate + CO2 (R00341, EC 4.1.1.49). Catalysed by phosphoenolpyruvate carboxykinase (ATP): PEIBARAKI_6940.
* Pyruvate => Oxaloacetate. ATP + Pyruvate + HCO3- <=> ADP + Orthophosphate + Oxaloacetate (R00344, EC 6.4.1.1). Catalysed by pyruvate carboxylase subunit B: PEIBARAKI_4026, PEIBARAKI_5827.

The pathway described above: Citrate cycle (TCA cycle) - Petrimonas sp. IBARAKI
KEGG pathway pet00020
Class: Metabolism > Carbohydrate metabolism

Modules complete in this genome:
* Citrate cycle, first carbon oxidation, oxaloacetate => 2-oxoglutarate (M00010)
* Citrate cycle, second carbon oxidation, 2-oxoglutarate => oxaloacetate (M00011)
* Citrate cycle (TCA cycle, Krebs cycle) (M00009)
* Pyruvate oxidation, pyruvate => acetyl-CoA (M00307)
